MapMan bin: Cytoskeleton organisation > microtubular network > microtubule Tubulin heterodimer formation > Augmin gamma-Tubulin Ring Complex recruiting complex > accessory component EDE1
Species: Vaccinium macrocarpon
Database: MapMan bin assignment (PLAZA 5.0)
Identifier: 20.1.2.2.9
Parent bin: Cytoskeleton organisation > microtubular network > microtubule Tubulin heterodimer formation > Augmin gamma-Tubulin Ring Complex recruiting complex

Genes assigned to this bin (1):
- vmacro03582
